Protein biosynthesis > mRNA quality control > NGD No-Go Decay > Ribosome-associated Quality Control (RQC) complex > component RQC2
Ceratophyllum demersum, MapMan bin assignment (PLAZA 5.0)

Identifier: 17.3.3.2.3
Parent bin: Protein biosynthesis > mRNA quality control > NGD No-Go Decay > Ribosome-associated Quality Control (RQC) complex

Genes assigned to this bin (2):
- CDE02G0179
- CDE02G2799
